L-serine biosynthesis in Lachnoanaerobaculum umeaense

Class: Amino-acid biosynthesis. Proteins placed by automatic annotation (unreviewed entries).

Sub-pathway: L-serine from 3-phospho-D-glycerate
Step 1 of 3: phosphoglycerate dehydrogenase (EC 1.1.1.95); 2-oxoglutarate reductase (EC 1.1.1.399). Genes: D4A81_00850 (A0A385PXE8)
  (2R)-3-phosphoglycerate + NAD(+) = 3-phosphooxypyruvate + NADH + H(+) [RHEA:12641]
  (R)-2-hydroxyglutarate + NAD(+) = 2-oxoglutarate + NADH + H(+) [RHEA:49612]
Step 2 of 3: phosphoserine transaminase (EC 2.6.1.52). Genes: serC (D4A81_00845, A0A385PYX9)
  O-phospho-L-serine + 2-oxoglutarate = 3-phosphooxypyruvate + L-glutamate [RHEA:14329]
  4-(phosphooxy)-L-threonine + 2-oxoglutarate = (R)-3-hydroxy-2-oxo-4-phosphooxybutanoate + L-glutamate [RHEA:16573]
